D-alanine biosynthesis in Pseudonocardia kunmingensis

Class: Amino-acid biosynthesis. Proteins placed by automatic annotation (unreviewed entries).

Sub-pathway: D-alanine from L-alanine
Step 1 of 1: alanine racemase (EC 5.1.1.1). Genes: FB558_2157 (A0A543E1A8)
  L-alanine = D-alanine [RHEA:20249]
